Organism: Oropetium thomaeum
Source: MapMan bin assignment (PLAZA 5.0)

GID ubiquitination complex (11):
Ot_Chr1_g11452, Ot_Chr1_g19929, Ot_Chr1_g19980, Ot_Chr3_g07106, Ot_Chr3_g07283, Ot_Chr4_g00081, Ot_Chr4_g00628, Ot_Chr5_g03024, Ot_Chr5_gn36312, Ot_Chr6_g01591, Ot_Chr9_g23284

MapMan bin: Protein homeostasis > ubiquitin-proteasome system > N-degron pathways > Pro/N-degron pathway
Identifier: 19.2.1.3
Parent bin: Protein homeostasis > ubiquitin-proteasome system > N-degron pathways
Child terms with annotated genes: Protein homeostasis > ubiquitin-proteasome system > N-degron pathways > Pro/N-degron pathway > GID ubiquitination complex (11)
